Organism: Saccharum spontaneum
Source: MapMan bin assignment (PLAZA 5.0)

Genes assigned to this bin (3):
- Sspon.05G0020270-1A
- Sspon.05G0020270-2B
- Sspon.05G0020270-3D

MapMan bin: Amino acid metabolism > degradation > branched-chain amino acid > leucine > hydroxymethylglutaryl-CoA lyase
Identifier: 4.2.7.5.2
Parent bin: Amino acid metabolism > degradation > branched-chain amino acid > leucine
